Fatty acids biosynthesis in Ferrimonas balearica DSM 9799

Genome GCF_000148645.1 (Gammaproteobacteria); 14 of 15 orthologous groups present.

- AccA, Acetyl-CoA carboxylase alpha subunit (COG0825; EC 6.4.1.2): FBAL_RS05015 (WP_013344483.1, 319 aa)
- AccB, Biotin carboxyl carrier protein (COG0511): FBAL_RS02440 (WP_013343989.1, 150 aa), FBAL_RS04485 (WP_013344377.1, 597 aa)
- AccC, Biotin carboxylase (COG0439; EC 6.3.4.14): FBAL_RS00740 (WP_013343661.1, 285 aa), FBAL_RS02435 (WP_013343988.1, 449 aa)
- AccD, Acetyl-CoA carboxylase beta subunit (COG0777; EC 6.4.1.2): FBAL_RS13425 (WP_013346118.1, 291 aa)
- FabD, Malonyl CoA-acyl carrier protein transacylase (COG0331; EC 2.3.1.39): FBAL_RS07105 (WP_013344906.1, 309 aa)
- FabH, 3-oxoacyl-[acyl-carrier-protein] synthase III (COG0332; EC 2.3.1.41;EC 2.3.1.180): FBAL_RS07100 (WP_013344905.1, 322 aa), FBAL_RS12280 (WP_013345912.1, 359 aa)
- FabG, 3-oxoacyl-[acyl-carrier-protein] reductase (COG1028; EC 1.1.1.100): FBAL_RS05175 (WP_013344515.1, 300 aa), FBAL_RS05290 (WP_013344539.1, 253 aa), FBAL_RS07110 (WP_013344907.1, 248 aa), FBAL_RS07665 (WP_013345017.1, 234 aa), FBAL_RS07680 (WP_013345020.1, 235 aa), FBAL_RS09360 (WP_013345353.1, 250 aa), FBAL_RS09850 (WP_013345442.1, 267 aa), FBAL_RS10285 (WP_013345529.1, 201 aa), FBAL_RS12900 (WP_013346037.1, 248 aa), FBAL_RS18025 (WP_013347029.1, 246 aa)
- FabA, 3-hydroxymyristoyl/3-hydroxydecanoyl-[acyl carrier protein] dehydratase (COG0764; EC 4.2.1.59): FBAL_RS04990 (WP_013344478.1, 149 aa), FBAL_RS09655 (WP_085949582.1, 170 aa)
- FabB, 3-oxoacyl-[acyl-carrier-protein] synthase (COG0304; EC 2.3.1.41): FBAL_RS07120 (WP_013344909.1, 412 aa), FBAL_RS13450 (WP_013346123.1, 407 aa)
- PaaJ, Acetyl-CoA acetyltransferase (COG0183; EC 2.3.1.9): FBAL_RS00055 (WP_013343531.1, 387 aa), FBAL_RS05260 (WP_013344533.1, 394 aa), FBAL_RS13525 (WP_013346139.1, 436 aa)
- FadB, 3-hydroxyacyl-CoA dehydrogenase (COG1250; EC 1.1.1.35): FBAL_RS00060 (WP_013343532.1, 717 aa), FBAL_RS13520 (WP_013346138.1, 708 aa)
- CaiD, Enoyl-CoA hydratase/carnithine racemase (COG1024; EC 4.2.1.17;EC 4.2.1.149): FBAL_RS00060 (WP_013343532.1, 717 aa), FBAL_RS05135 (WP_013344507.1, 261 aa), FBAL_RS05275 (WP_013344536.1, 257 aa), FBAL_RS05280 (WP_013344537.1, 375 aa), FBAL_RS13520 (WP_013346138.1, 708 aa), FBAL_RS16755 (WP_013346778.1, 265 aa), FBAL_RS16845 (WP_013346796.1, 247 aa)
- CaiA, Acyl-CoA dehydrogenase (COG1960; EC 1.3.99.-): FBAL_RS05145 (WP_013344509.1, 387 aa), FBAL_RS05270 (WP_013344535.1, 385 aa), FBAL_RS05880 (WP_013344659.1, 389 aa), FBAL_RS09845 (WP_013345441.1, 586 aa), FBAL_RS11245 (WP_171814293.1, 759 aa), FBAL_RS11545 (WP_013345780.1, 815 aa), FBAL_RS15820 (WP_013346590.1, 596 aa), FBAL_RS16235 (WP_013346676.1, 408 aa)
- AcpP, Acyl carrier protein (COG0236): FBAL_RS07115 (WP_013344908.1, 77 aa)
Not found in this genome: FabI (COG0623)
